# Protein homeostasis > ubiquitin-proteasome system > ubiquitin-fold protein conjugation > SUMO conjugation (sumoylation) > ubiquitin-fold protein (SUMO)

Organism: Cenchrus purpureus
Source: MapMan bin assignment (PLAZA 5.0)

Genes assigned to this bin (17):
GWHGAORA006509, GWHGAORA006510, GWHGAORA006515, GWHGAORA006520, GWHGAORA006523, GWHGAORA006524, GWHGAORA030455, GWHGAORA030895, GWHGAORA030896, GWHGAORA030898, GWHGAORA030899, GWHGAORA032480, GWHGAORA043890, GWHGAORA045955, GWHGAORA049290, GWHGAORA049291, GWHGAORA049293

Identifier: 19.2.2.2.1
Parent bin: Protein homeostasis > ubiquitin-proteasome system > ubiquitin-fold protein conjugation > SUMO conjugation (sumoylation)
